1,4-dihydroxy-2-naphthoate biosynthesis in Franconibacter pulveris

Class: Quinol/quinone metabolism. Proteins placed by automatic annotation (unreviewed entries).

Sub-pathway: 1,4-dihydroxy-2-naphthoate from chorismate
Step 1 of 7: isochorismate synthase (EC 5.4.4.2). Genes: menF (ACH50_17585, A0A0J8Y6N9)
  chorismate = isochorismate [RHEA:18985]
Step 2 of 7: 2-succinyl-5-enolpyruvyl-6-hydroxy-3-cyclohexene-1-carboxylic-acid synthase (EC 2.2.1.9). Genes: menD (ACH50_17580, A0A0J8VHX3)
  isochorismate + 2-oxoglutarate + H(+) = 5-enolpyruvoyl-6-hydroxy-2-succinyl-cyclohex-3-ene-1-carboxylate + CO2 [RHEA:25593]
Step 3 of 7: 2-succinyl-6-hydroxy-2,4-cyclohexadiene-1-carboxylate synthase (EC 4.2.99.20). Genes: menH (ACH50_17575, A0A0J8VJ13)
  5-enolpyruvoyl-6-hydroxy-2-succinyl-cyclohex-3-ene-1-carboxylate = (1R,6R)-6-hydroxy-2-succinyl-cyclohexa-2,4-diene-1-carboxylate + pyruvate [RHEA:25597]
Step 4 of 7: o-succinylbenzoate synthase (EC 4.2.1.113). Genes: menC (ACH50_17565, A0A0J8VKN9)
  (1R,6R)-6-hydroxy-2-succinyl-cyclohexa-2,4-diene-1-carboxylate = 2-succinylbenzoate + H2O [RHEA:10196]
Step 6 of 7: 1,4-dihydroxy-2-naphthoyl-CoA synthase (EC 4.1.3.36). Genes: menB (ACH50_17570, A0A0J8VIQ2)
  2-succinylbenzoyl-CoA + H(+) = 1,4-dihydroxy-2-naphthoyl-CoA + H2O [RHEA:26562]
Step 7 of 7: 1,4-dihydroxy-2-naphthoyl-CoA hydrolase (EC 3.1.2.28). Genes: menI (ACH50_13895, A0A0J8VKV2)
  1,4-dihydroxy-2-naphthoyl-CoA + H2O = 1,4-dihydroxy-2-naphthoate + CoA + H(+) [RHEA:26309]
